CTP biosynthesis via de novo pathway in Vitis vinifera

Class: Pyrimidine metabolism. Proteins placed by automatic annotation (unreviewed entries).

Sub-pathway: UDP from UMP (UMPK route)
Step 1 of 1: UMP kinase (EC 2.7.4.22). Genes: VIT_04s0044g00890 (D7U4H5)
  UMP + ATP = UDP + ADP [RHEA:24400]

Sub-pathway: CTP from UDP
Step 2 of 2: CTP synthase (glutamine hydrolyzing) (EC 6.3.4.2). Genes: VIT_19s0085g01200 (D7T0Z2), VIT_07s0005g01150 (D7U2F5), VIT_01s0010g00240 (F6HGD6)
  UTP + L-glutamine + ATP + H2O = CTP + L-glutamate + ADP + phosphate + 2 H(+) [RHEA:26426]

Not placed at a step:
Other members. Genes: VIT_13s0019g04020 (D7TMB9), VIT_08s0007g04160 (F6HKF7), VIT_13s0074g00240 (F6I5U8)
